Organism: Xenopus tropicalis

Inferred computationally, by protein orthology, from the curated human pathway; names of forms and residue numbers follow that pathway's proteins.

Steps, following the curated links (steps without a link are placed after those that make their inputs):

1. S1PR1 binds S1PR1 agonists
Equation: S1PR1 [plasma membrane] + S1PR1 agonists [extracellular region] => S1PR1:S1PR1 agonists [plasma membrane]
Where:
  S1PR1 agonists = any of BAF312, FTY720, ozanimod
  BAF312 = siponimod [Guide to Pharmacology:9289]
  FTY720 = fingolimod [Guide to Pharmacology:2407]
  ozanimod = ozanimod [Guide to Pharmacology:8709]
  S1PR1:S1PR1 agonists = complex of S1PR1, S1PR1 agonists
References, PMID: 20061941, 26990079, 29735753, 24900670
Leads to: step 2

2. S1PR1 bind S1P
Equation: S1PR1 [plasma membrane] + C18-S1P [extracellular region] => S1PR1:S1P [plasma membrane]
Activators (+): S1PR1:S1PR1 agonists [plasma membrane]
Where:
  C18-S1P = sphingosine 1-phosphate(1-)
  S1PR1:S1P = complex of S1PR1, C18-S1P
References, PMID: 8626678, 10617617, 10488065, 10753843, 2160972, 8878560, 12427546, 10799507
Follows, from another pathway: SPNS2,MFSD2B transport S1P from cytosol to extracellular region

3. S1PR2-5 bind S1P
Equation: C18-S1P [extracellular region] + S1PR2-5 [plasma membrane] => S1PR2-5:S1P [plasma membrane]
Where:
  S1PR2-5 = any of S1PR2, S1PR3, S1PR4, S1PR5
  S1PR2-5:S1P = complex of C18-S1P, S1PR2-5
References, PMID: 8626678, 10617617, 10488065, 10753843, 2160972, 8878560, 12427546, 10799507

4. LPA-binding receptors bind LPA
Equation: LPAR1,2,3,5 [plasma membrane] + LPA [extracellular region] => LPAR1,2,3,5:LPA [plasma membrane]
Where:
  LPAR1,2,3,5 = any of LPAR1, LPAR2, LPAR3
  LPA = 1-octadec-9-enoylglycero-3-phosphate
  LPAR1,2,3,5:LPA = complex of LPAR1,2,3,5, LPA
References, PMID: 9070858, 9525886, 9804623, 19366702, 10727522, 10488122

5. LRPP4(LRPP1-3,5) hydrolyse LPA
Equation: H2O + LPA => 1,2-DAG + Pi
Compartment: extracellular region
Catalyst: LPPR4(LPPR1-3,5) [plasma membrane], phosphatidate phosphatase activity (EC 3.1.3.4)
Where:
  1,2-DAG = 1,2-diacyl-sn-glycerol
  LPPR4(LPPR1-3,5) = any of plppr4, plppr1, plppr3, plppr5
References, PMID: 23388400, 12730698

Genes (12): lpar1, lpar2, lpar3, plppr1, plppr3, plppr4, plppr5, s1pr1, s1pr2, s1pr3, s1pr4, s1pr5

These steps make up the pathway: Lysosphingolipid and LPA receptors
Reactome R-XTR-419408

Part of: Class A/1 (Rhodopsin-like receptors)

References, PMID: 11093753, 9893266, 11324705